A KEGG organism pathway
Organism: Pirellulimonas nuda (Prokaryotes > Bacteria > Planctomycetota > Pirellulimonas)
Projected from a reference pathway through KEGG orthologs, so not all of it need apply to this organism.

Reactions:
- L-Tyrosine <=> 3-(4-Hydroxyphenyl)pyruvate. L-Tyrosine + 2-Oxoglutarate <=> 3-(4-Hydroxyphenyl)pyruvate + L-Glutamate (R00734, EC 2.6.1.1, 2.6.1.9). Catalysed by aspartate aminotransferase: aspC (Pla175_02780); histidinol-phosphate aminotransferase: hisC (Pla175_18350).

Name of this pathway: Novobiocin biosynthesis - Pirellulimonas nuda
KEGG pathway pnd00401
Class: Metabolism > Biosynthesis of other secondary metabolites
